A KEGG organism pathway
Organism: Ehrlichia japonica (Prokaryotes > Bacteria > Alphaproteobacteria > Ehrlichia)
Projected from a reference pathway through KEGG orthologs, so not all of it need apply to this organism.

Reactions:
3-Amino-2-oxopropyl phosphate => Pyridoxine phosphate. 3-Amino-2-oxopropyl phosphate + 1-Deoxy-D-xylulose 5-phosphate <=> Pyridoxine phosphate + Orthophosphate + 2 H2O (R05838, EC 2.6.99.2). Catalysed by pyridoxine 5-phosphate synthase: pdxJ (EHF_0708).
Pyridoxine phosphate => Pyridoxal phosphate. Pyridoxine phosphate + Oxygen <=> Hydrogen peroxide + Pyridoxal phosphate (R00278, EC 1.4.3.5). Catalysed by pyridoxamine 5'-phosphate oxidase: pdxH (EHF_0811).
Pyridoxine <=> Pyridoxal. Pyridoxine + Oxygen <=> Pyridoxal + Hydrogen peroxide (R01711, EC 1.4.3.5). Catalysed by pyridoxamine 5'-phosphate oxidase: pdxH.
Pyridoxamine phosphate => Pyridoxal phosphate. Pyridoxamine phosphate + H2O + Oxygen <=> Pyridoxal phosphate + Ammonia + Hydrogen peroxide (R00277, EC 1.4.3.5). Catalysed by pyridoxamine 5'-phosphate oxidase: pdxH.
Pyridoxamine <=> Pyridoxal. Pyridoxamine + H2O + Oxygen <=> Pyridoxal + Ammonia + Hydrogen peroxide (R01710, EC 1.4.3.5). Catalysed by pyridoxamine 5'-phosphate oxidase: pdxH.

The pathway described above: Vitamin B6 metabolism - Ehrlichia japonica
KEGG pathway ehh00750
Class: Metabolism > Metabolism of cofactors and vitamins
